Photosynthesis > photophosphorylation > photosystem II > photosynthetic acclimation > thylakoid grana stacking > regulatory factor (RIQ)
Oryza sativa Kitaake, MapMan bin assignment (PLAZA 5.0)

Identifier: 1.1.1.5.4.1
Parent bin: Photosynthesis > photophosphorylation > photosystem II > photosynthetic acclimation > thylakoid grana stacking

Genes assigned to this bin (2):
- OsKitaake01g222800
- OsKitaake12g186400
